One subsystem of EMBL GEMs Pedobacter oryzae DSM 19973, a genome-scale metabolic model of Pedobacter oryzae DSM 19973: 6 reactions and 2 genes.
The model file names no subsystems; reactions are grouped by the subsystem or pathway that their identifiers have in BiGG, VMH, KEGG or MetaCyc, so a group may be only a fragment of its pathway.

1. Aldehyde dehydrogenase  propanal  NAD
   H2O + Nicotinamide adenine dinucleotide + Propanal → 2 H+ + Nicotinamide adenine dinucleotide - reduced + Propionate (n-C3:0)  (cytosol)
   Genes: WP_036678185.1

2. Aldehyde dehydrogenase  aminoacetaldehyde  NAD
   H2O + Nicotinamide adenine dinucleotide + Aminoacetaldehyde → Glycine + H+ + Nicotinamide adenine dinucleotide - reduced  (cytosol)
   Genes: WP_036678185.1

3. Aldehyde dehydrogenase  hexanal  NAD, EC 1.2.1.3, 1.2.1.36, 1.2.1.48
   H2O + Nicotinamide adenine dinucleotide + Hexanal → 2 H+ + Hexanoate (n-C6:0) + Nicotinamide adenine dinucleotide - reduced  (cytosol)
   Genes: WP_036678185.1

4. FORAMD, EC 3.5.1.49
   H2O + Formamide → Formate + Ammonium  (cytosol)

5. Gluconokinase, EC 2.7.1.12
   ATP + D Gluconate → 6-Phospho-D-gluconate + ADP + H+  (cytosol)

6. B phosphoglucomutase, EC 5.4.2.6
   Beta D glucose 6 phosphate ⇌ Beta D Glucose 1 phosphate  (cytosol)
   Genes: WP_026899064.1

Subsystem: Carbohydrates and related molecules